oryzalexin D and E biosynthesis

Organism: Saccharum spontaneum
Source: WildsugarcaneCyc enzyme list, placed on PMN pathways by enzyme name (computationally predicted pathway/genome database)

Identifier: PWY-7478
Pathway class: Terpenoid Phytoalexin Biosynthesis
Linked pathways: oryzalexin D -> oryzalexin A, B, and C biosynthesis; ent-sandaracopimaradiene -> diterpene phytoalexins precursors biosynthesis
Expected taxonomic range: Magnoliopsida
Expected taxonomic range: Magnoliopsida
References: PMID 23545218, 16956633, 19662496, 20921179, 18216259, 17456599, 20615111, 15341631, 15542489, 17141283, 17480080, 22247270, 23795884, 22215681

Summary (from the reference record of this pathway):
One of the most important food plants in the world is rice (Orza sativa). It is the staple food for half of the world's population and the principal food crop in the lower-income countries. The plant family Poaceae is considered the main food resource for human diet and three members of that family, i.e. wheat, rice and corn provide 60% of the calories required by humans worldwide. Because of this impact on human society rice has been thoroughly researched, showing that during the process of rice domestication the genome was shaped through numerous artificial and natural selections and introgressions. The two cultivars of Oryza sativa, i.e. indica and japonica are thought to have diverged about 200.000 years ago, before domestication began, and have developed some different traits [PMID 23545218] which also may explain some divergences in the biochemistry of those cultivars [PMID 17456599]. Rice (Oryza sativa) is capable of producing a broad scope of about 15 different types of antimicrobial compounds in response to pathogenic attacks, for instance by the rice blast fungus Magnaporthe oryzae [PMID 16956633, 20615111]. Oryzalexine, like all the other phytoalexins are formed through bicyclyzation of geranylgeranyl diphosphate catalyzed by copalyl/labdadienyl diphosphate synthases (CPS) [PMID 15341631, 15542489] and further rearrangements/cyclization via kaurene synthase like (KSL) proteins (see diterpene phytoalexins precursors biosynthesis) [PMID 17141283]. Oryza sativa has become popular in the emerging theme of genetic clusters [PMID 20921179] which have been reported to be common amongst microbes [PMID 18216259] but are rather rare in plants [PMID 19662496]. The formation of the rice diterpenoid phytoalexins and allelochemicals, including oryzalexine D and E (this pathway) and oryzalexine A, B and C (see oryzalexin A, B, and C biosynthesis) originate from biosynthetic gene clusters on chromosome 2 and 4 [PMID 19662496]. Oryzalexine have been found in rice induced by UV-irradiation and shown to inhibit the spore germination of the blast fungus Pyricularia oryzae. The oryzalexin D and E biosynthesis pathway may proceed via different routes which remain to be verified. Most of the enzymes characterized in rice and involved in the biosynthesis of the various diterpenoid phytoalexins have been codon optimized, N-terminally modified for bacterial expression and introduced to an modular metabolic engineered system in E. coli [PMID 17480080]. The cytochrome P450 dependent diterpene olefin hydroxylase encoded by KOL4 (also referred to as CYP701A8) was shown to hydroxylate the C3α-position of ent-sandaracopimaradiene to form ent-sandaracopimaradien-3β-ol and, but with considerably less efficiency, accept 7β-hydroxy-ent-sandaracopimaradiene forming oryzalexin D in the process [PMID 22247270, 23795884]. The intermediate ent-sandaracopimaradien-3β-ol is substrate for two cytochrome P450 dependent monooxygenases which either hydroxylate at the C9β-position to form oryzalexin E or catalyze the hydroxylation of the C7β-position yielding oryzalexin D. The former reaction is carried out by cytochrome P450 dependent ent-sandaracopimardiene 9β-hydroxylase and the latter by cytochrome P450 dependent ent-sandaracopimardiene 7β-hydroxylase which are multifunctional oxidases also been able to hydroxylate ent-sandaracopimaradiene to form the elusive 7β-hydroxy-ent-sandaracopimaradiene in the possible secondary route towards oryzalexin D [PMID 22215681, 23795884].

Reactions in order:
1. ent-sandaracopimaradiene + a reduced [NADPH-hemoprotein reductase] + dioxygen => ent-sandaracopimaradien-3β-ol + an oxidized [NADPH-hemoprotein reductase] + H2O (EC 1.14.14.70; RXN-15379)
   no enzyme is linked to this step in the database
2. ent-sandaracopimaradien-3β-ol + a reduced [NADPH-hemoprotein reductase] + dioxygen => oryzalexin D + an oxidized [NADPH-hemoprotein reductase] + H2O (EC 1.14.14.123; RXN-15382)
   no enzyme is linked to this step in the database
3. ent-sandaracopimaradien-3β-ol + a reduced [NADPH-hemoprotein reductase] + dioxygen => oryzalexin E + an oxidized [NADPH-hemoprotein reductase] + H2O (EC 1.14.14.122; RXN-15381)
   enzyme: 3alpha-hydroxy-ent-sandaracopimardiene 9beta-monooxygenase, encoded by SSPON.02G0053950-2D, SSPON.02G0013650-1A, SSPON.02G0021500-1A, SSPON.02G0013650-1T, SSPON.02G0013650-2B, SSPON.02G0037490-1B, SSPON.06G0000230-1A, SSPON.02G0021500-2B, SSPON.06G0004930-1A, SSPON.06G0004930-1P, SSPON.02G0040630-1B, SSPON.06G0004930-2B, SSPON.06G0004930-3C, SSPON.02G0013650-3C, SSPON.06G0018220-2C, SSPON.02G0021500-3C, SSPON.06G0000230-2D, SSPON.06G0004930-1T, SSPON.06G0004930-2P, SSPON.06G0004930-3P, SSPON.06G0004930-4D, SSPON.06G0033410-1D, SSPON.06G0033420-1D, SSPON.02G0053950-1C, SSPON.03G0002770-2C, SSPON.02G0013650-1P, SSPON.02G0013650-4D, SSPON.02G0056580-1D, SSPON.02G0056590-1D, SSPON.02G0021500-1P, SSPON.02G0021500-4D, SSPON.02G0057820-1D
   follows step 1
4. ent-sandaracopimaradiene + a reduced [NADPH-hemoprotein reductase] + dioxygen => 7β-hydroxy-ent-sandaracopimaradiene + an oxidized [NADPH-hemoprotein reductase] + H2O (EC 1.14.14.-; RXN-15394)
   no enzyme is linked to this step in the database
5. 7β-hydroxy-ent-sandaracopimaradiene + a reduced [NADPH-hemoprotein reductase] + dioxygen => oryzalexin D + an oxidized [NADPH-hemoprotein reductase] + H2O (EC 1.14.14.-; RXN-15441)
   no enzyme is linked to this step in the database

Genes (32): SSPON.02G0053950-2D, SSPON.02G0013650-1A, SSPON.02G0021500-1A, SSPON.02G0013650-1T, SSPON.02G0013650-2B, SSPON.02G0037490-1B, SSPON.06G0000230-1A, SSPON.02G0021500-2B, SSPON.06G0004930-1A, SSPON.06G0004930-1P, SSPON.02G0040630-1B, SSPON.06G0004930-2B, SSPON.06G0004930-3C, SSPON.02G0013650-3C, SSPON.06G0018220-2C, SSPON.02G0021500-3C, SSPON.06G0000230-2D, SSPON.06G0004930-1T, SSPON.06G0004930-2P, SSPON.06G0004930-3P, SSPON.06G0004930-4D, SSPON.06G0033410-1D, SSPON.06G0033420-1D, SSPON.02G0053950-1C, SSPON.03G0002770-2C, SSPON.02G0013650-1P, SSPON.02G0013650-4D, SSPON.02G0056580-1D, SSPON.02G0056590-1D, SSPON.02G0021500-1P, SSPON.02G0021500-4D, SSPON.02G0057820-1D
